# Streptomycin biosynthesis - Clostridium taeniosporum
KEGG pathway ctae00521
Organism: Clostridium taeniosporum (Prokaryotes > Bacteria > Clostridia > Clostridium)
Derived from the reference map by orthology, which does not show that the pathway is active here.
Class: Metabolism > Biosynthesis of other secondary metabolites

dTDP-L-Rha biosynthesis, Glc-1P => dTDP-L-Rha (module M00793, complete in this genome):
Step 1: D-Glucose 1-phosphate => dTDP-glucose. dTTP + D-Glucose 1-phosphate <=> Diphosphate + dTDP-glucose (R02328, EC 2.7.7.24). Catalysed by glucose-1-phosphate thymidylyltransferase: rfbA (BGI42_09835).
Step 2: dTDP-glucose => dTDP-4-oxo-6-deoxy-D-glucose. dTDP-glucose <=> dTDP-4-oxo-6-deoxy-D-glucose + H2O (R06513, EC 4.2.1.46). Catalysed by dTDP-glucose 4,6-dehydratase: rfbB (BGI42_13775).
Step 3: dTDP-4-oxo-6-deoxy-D-glucose <=> dTDP-4-dehydro-beta-L-rhamnose (R06514, EC 5.1.3.13). Catalysed by dTDP-4-dehydrorhamnose 3,5-epimerase: rfbC (BGI42_13980).
Step 4: dTDP-4-dehydro-beta-L-rhamnose => dTDP-L-rhamnose. dTDP-L-rhamnose + NADP+ <=> dTDP-4-dehydro-beta-L-rhamnose + NADPH + H+ (R02777, EC 1.1.1.133). Catalysed by dTDP-4-dehydrorhamnose reductase: rfbD (BGI42_13780).

Further reactions:
  D-Glucose 1-phosphate <=> D-Glucose 6-phosphate (R08639, EC 5.4.2.2). Catalysed by phosphoglucomutase: BGI42_09575.
  myo-Inositol => 2,4,6/3,5-Pentahydroxycyclohexanone. myo-Inositol + NAD+ <=> 2,4,6/3,5-Pentahydroxycyclohexanone + NADH + H+ (R01183, EC 1.1.1.18). Catalysed by myo-inositol 2-dehydrogenase / D-chiro-inositol 1-dehydrogenase: iolG (BGI42_06005).
  D-Glucose => D-Glucose 6-phosphate. ATP + D-Glucose <=> ADP + D-Glucose 6-phosphate (R00299, EC 2.7.1.2). Catalysed by glucokinase: BGI42_13550.

Modules complete in this genome:
  dTDP-L-Rha biosynthesis, Glc-1P => dTDP-L-Rha (M00793)
